# ORGLA09G0181800 targets (part 2 of 2)

Organism: Oryza glaberrima
Source: PlantRegMap

Genes with the motif in their promoter, continued:
EPlOGLG00000000970 ORGLA12G0148100 EPlOGLG00000033278 EPlOGLG00000036742 EPlOGLG00000005830 EPlOGLG00000031590 EPlOGLG00000040974 ORGLA09G0079700 EPlOGLG00000037844 ORGLA05G0237700 ORGLA01G0335400 ORGLA07G0077200 ORGLA06G0153300 ORGLA11G0150200 ORGLA04G0141600 ORGLA06G0292100 ORGLA07G0217700 EPlOGLG00000012951 EPlOGLG00000013749 EPlOGLG00000019368 EPlOGLG00000036933 EPlOGLG00000033365 ORGLA12G0097000 ORGLA02G0054500 EPlOGLG00000007334
ORGLA05G0224700 EPlOGLG00000009166 ORGLA07G0247300 ORGLA03G0314400 EPlOGLG00000031777 ORGLA04G0109700 ORGLA06G0180700 EPlOGLG00000008462 ORGLA12G0181600 ORGLA04G0064300 ORGLA04G0235500 ORGLA11G0177200 ORGLA05G0015400 EPlOGLG00000030690 EPlOGLG00000034154 ORGLA06G0230700 EPlOGLG00000009745 ORGLA06G0284100 ORGLA03G0379100 ORGLA03G0202400 EPlOGLG00000033807 ORGLA03G0231500 ORGLA07G0216000 ORGLA11G0035700 ORGLA05G0097700
EPlOGLG00000005659 EPlOGLG00000034325 ORGLA07G0262800 EPlOGLG00000037897 ORGLA03G0177200 EPlOGLG00000004610 ORGLA07G0215700 ORGLA01G0336600 EPlOGLG00000020335 ORGLA06G0023000 EPlOGLG00000003186 ORGLA01G0355200 ORGLA06G0046600 EPlOGLG00000037504 EPlOGLG00000008657 EPlOGLG00000033604 ORGLA01G0044100 EPlOGLG00000038931 EPlOGLG00000033902 ORGLA09G0099200 EPlOGLG00000027353 EPlOGLG00000037204 ORGLA01G0353500 EPlOGLG00000027463 EPlOGLG00000013841
EPlOGLG00000036926 ORGLA09G0006400 ORGLA08G0114800 ORGLA03G0287300 ORGLA03G0170400 ORGLA01G0365800 ORGLA05G0011800 ORGLA09G0013600 EPlOGLG00000021800 EPlOGLG00000016718 EPlOGLG00000039245 ORGLA07G0021200 ORGLA05G0044000 EPlOGLG00000039770 ORGLA08G0085300 ORGLA02G0260500 ORGLA04G0123800 EPlOGLG00000032415 EPlOGLG00000034160 EPlOGLG00000030417 ORGLA12G0080100 EPlOGLG00000023132 EPlOGLG00000022943 ORGLA06G0210900 ORGLA05G0200400
ORGLA06G0151900 ORGLA02G0220500 EPlOGLG00000027296 ORGLA10G0078500 ORGLA07G0027900 ORGLA05G0123400 ORGLA05G0025500 EPlOGLG00000033696 EPlOGLG00000009477 ORGLA01G0361100 ORGLA01G0225300 ORGLA04G0067900 EPlOGLG00000030418 ORGLA09G0044800 EPlOGLG00000030075 ORGLA05G0232900 EPlOGLG00000033067 EPlOGLG00000022867 EPlOGLG00000014616 ORGLA01G0031900 EPlOGLG00000033103 EPlOGLG00000013308 EPlOGLG00000020575 ORGLA03G0286400 ORGLA07G0268500
ORGLA09G0023200 ORGLA08G0028500 ORGLA01G0093000 ORGLA07G0047400 EPlOGLG00000009624 ORGLA12G0174800 ORGLA10G0141400 EPlOGLG00000002474 EPlOGLG00000023025 ORGLA02G0247500 EPlOGLG00000020868 ORGLA02G0274500 ORGLA12G0077200 EPlOGLG00000035946 EPlOGLG00000004727 ORGLA04G0208600 ORGLA09G0018000 ORGLA12G0064400 EPlOGLG00000014750 EPlOGLG00000001790 ORGLA01G0244000 ORGLA02G0358000 EPlOGLG00000013618 ORGLA06G0130300 EPlOGLG00000012117
ORGLA01G0133300 EPlOGLG00000034560 EPlOGLG00000024948 ORGLA05G0107900 ORGLA12G0013200 EPlOGLG00000010477 ORGLA07G0055300 ORGLA01G0315700 ORGLA01G0347100 ORGLA11G0187600 EPlOGLG00000032394 EPlOGLG00000001498 EPlOGLG00000025944 EPlOGLG00000038673 EPlOGLG00000023733 EPlOGLG00000023596 ORGLA12G0071200 ORGLA05G0074800 ORGLA06G0010500 EPlOGLG00000016873 ORGLA02G0156400 ORGLA01G0366900 EPlOGLG00000022607 EPlOGLG00000002573 ORGLA10G0058300
ORGLA02G0161300 ORGLA05G0127400 ORGLA01G0214900 EPlOGLG00000030688 EPlOGLG00000018223 ORGLA02G0052600 ORGLA10G0008600 EPlOGLG00000025987 EPlOGLG00000004915 ORGLA10G0032700 EPlOGLG00000020816 EPlOGLG00000005400 ORGLA12G0041900 ORGLA12G0046800 EPlOGLG00000035054 EPlOGLG00000003588 EPlOGLG00000011766 EPlOGLG00000026951 EPlOGLG00000033577 ORGLA03G0167000 ORGLA02G0068000 EPlOGLG00000016184 EPlOGLG00000032993 ORGLA04G0028600 EPlOGLG00000025367
ORGLA12G0106700 EPlOGLG00000033622 EPlOGLG00000016188 ORGLA03G0356800 EPlOGLG00000026088 ORGLA08G0154900 ORGLA06G0184800 EPlOGLG00000032444 EPlOGLG00000010120 EPlOGLG00000001598 EPlOGLG00000036489 EPlOGLG00000002082 EPlOGLG00000027654 EPlOGLG00000006292 ORGLA03G0015900 EPlOGLG00000034445 EPlOGLG00000022723 ORGLA07G0196500 ORGLA06G0040600 ORGLA03G0253700 ORGLA03G0414000 ORGLA03G0231200 ORGLA03G0178000 ORGLA12G0076500 ORGLA06G0218300
ORGLA01G0318900 EPlOGLG00000001895 EPlOGLG00000009428 EPlOGLG00000032334 ORGLA07G0219700 ORGLA03G0273100 EPlOGLG00000014210 ORGLA08G0122400 ORGLA02G0268500 ORGLA09G0102400 EPlOGLG00000006727 ORGLA11G0083300 ORGLA12G0073100 ORGLA08G0117900 ORGLA06G0040000 EPlOGLG00000031750 ORGLA07G0121400 EPlOGLG00000038864 EPlOGLG00000031822 EPlOGLG00000032228 EPlOGLG00000037294 EPlOGLG00000024920 ORGLA09G0071800 ORGLA02G0088600 ORGLA11G0023900
EPlOGLG00000037837 EPlOGLG00000033500 ORGLA04G0203100 ORGLA08G0081500 EPlOGLG00000029053 ORGLA02G0333000 EPlOGLG00000035189 ORGLA09G0140100 ORGLA01G0278000 EPlOGLG00000034251 EPlOGLG00000008790 EPlOGLG00000034473 EPlOGLG00000009644 EPlOGLG00000001952 EPlOGLG00000037613 ORGLA02G0083200 EPlOGLG00000001140 EPlOGLG00000028522 ORGLA11G0108500 ORGLA02G0057900 EPlOGLG00000032433 EPlOGLG00000029484 EPlOGLG00000037695 EPlOGLG00000034227 ORGLA11G0145500
EPlOGLG00000021440 ORGLA06G0183700 EPlOGLG00000026998 EPlOGLG00000031556 EPlOGLG00000033615 ORGLA02G0152500 EPlOGLG00000033664 EPlOGLG00000002116 EPlOGLG00000006994 ORGLA06G0211800 EPlOGLG00000013859 ORGLA01G0049700 ORGLA03G0318400 EPlOGLG00000010902 ORGLA03G0027300 ORGLA05G0032000 EPlOGLG00000029297 ORGLA06G0152500 ORGLA09G0173200 EPlOGLG00000031148 ORGLA04G0255900 EPlOGLG00000035375 ORGLA09G0010200 ORGLA04G0057600 ORGLA08G0109000
EPlOGLG00000035532 EPlOGLG00000024242 EPlOGLG00000034558 ORGLA05G0065300 ORGLA05G0023000 ORGLA04G0062600 ORGLA04G0169100 EPlOGLG00000036848 EPlOGLG00000009100 EPlOGLG00000017163 ORGLA02G0224700 EPlOGLG00000025172 ORGLA06G0244900 EPlOGLG00000004148 EPlOGLG00000005422 ORGLA11G0109000 ORGLA02G0076200 EPlOGLG00000023419 EPlOGLG00000016626 EPlOGLG00000033825 EPlOGLG00000033972 EPlOGLG00000033087 ORGLA06G0088400 EPlOGLG00000037142 ORGLA01G0392100
ORGLA06G0089400 EPlOGLG00000007095 EPlOGLG00000037032 ORGLA08G0170400 EPlOGLG00000030954 ORGLA08G0058100 ORGLA08G0127500 ORGLA07G0208600 EPlOGLG00000017613 ORGLA09G0112900 ORGLA04G0129600 EPlOGLG00000003212 ORGLA02G0205100 EPlOGLG00000026864 ORGLA02G0259400 ORGLA03G0240800 ORGLA01G0106500 ORGLA07G0033800 EPlOGLG00000034235 EPlOGLG00000005826 EPlOGLG00000031861 ORGLA02G0351400 EPlOGLG00000020655 EPlOGLG00000037394 EPlOGLG00000015787
EPlOGLG00000028982 EPlOGLG00000005555 ORGLA03G0197500 ORGLA12G0122800 ORGLA03G0186600 EPlOGLG00000038762 EPlOGLG00000033591 ORGLA05G0111100 EPlOGLG00000033423 EPlOGLG00000022881 ORGLA03G0384700 ORGLA01G0173700 ORGLA08G0099600 ORGLA09G0096300 ORGLA01G0028500 EPlOGLG00000026055 EPlOGLG00000013468 EPlOGLG00000033962 EPlOGLG00000003798 ORGLA03G0388600 ORGLA07G0098500 ORGLA05G0058500 EPlOGLG00000032032 ORGLA01G0333300 ORGLA03G0001000
ORGLA04G0064900 EPlOGLG00000007783 ORGLA06G0160000 ORGLA11G0034000 ORGLA04G0005000 EPlOGLG00000033639 ORGLA08G0122500 EPlOGLG00000005847 ORGLA06G0159000 ORGLA02G0072800 ORGLA04G0091500 EPlOGLG00000028295 ORGLA12G0048600 ORGLA04G0138700 ORGLA05G0035200 ORGLA01G0294400 ORGLA02G0027000 EPlOGLG00000011606 EPlOGLG00000028099 EPlOGLG00000032534 ORGLA01G0325500 ORGLA04G0077600 ORGLA11G0164900 EPlOGLG00000009501 ORGLA05G0168600
ORGLA11G0000800 EPlOGLG00000019554 ORGLA09G0121100 ORGLA01G0406000 ORGLA05G0230500 EPlOGLG00000021977 EPlOGLG00000012380 ORGLA02G0184700 ORGLA06G0277400 ORGLA05G0066900 ORGLA05G0108800 EPlOGLG00000034520 EPlOGLG00000039887 ORGLA03G0113200 ORGLA02G0171200 EPlOGLG00000036830 EPlOGLG00000021066 EPlOGLG00000036963 ORGLA03G0041200 EPlOGLG00000036503 ORGLA11G0151500 EPlOGLG00000011921 ORGLA03G0260300 ORGLA02G0062500 EPlOGLG00000010286
ORGLA03G0078600 ORGLA03G0104800 EPlOGLG00000013772 ORGLA01G0102200 EPlOGLG00000014539 ORGLA08G0024600 ORGLA03G0124000 EPlOGLG00000034485 ORGLA08G0006900 EPlOGLG00000010578 ORGLA06G0050900 ORGLA05G0105800 ORGLA04G0025600 ORGLA01G0107000 EPlOGLG00000030411 ORGLA01G0242300 EPlOGLG00000031409 EPlOGLG00000017849 ORGLA01G0024500 EPlOGLG00000023691 EPlOGLG00000029183 ORGLA01G0010300 ORGLA11G0218200 ORGLA10G0167800 ORGLA04G0277200
ORGLA05G0077300 ORGLA03G0224800 ORGLA06G0226000 EPlOGLG00000030201 EPlOGLG00000026488 EPlOGLG00000031560 ORGLA01G0281300 ORGLA03G0140400 ORGLA08G0182700 EPlOGLG00000009065 ORGLA12G0076100 EPlOGLG00000018983 ORGLA01G0100400 EPlOGLG00000036075 ORGLA04G0107700 EPlOGLG00000038519 EPlOGLG00000036515 ORGLA07G0256000 ORGLA01G0118400 ORGLA08G0201300 ORGLA03G0327300 ORGLA04G0255700 ORGLA09G0040800 ORGLA05G0131500 ORGLA12G0021900
ORGLA12G0083300 EPlOGLG00000018533 EPlOGLG00000012726 EPlOGLG00000032430 ORGLA02G0286800 ORGLA08G0067100 ORGLA02G0112500 EPlOGLG00000021799 EPlOGLG00000006469 ORGLA03G0020000 EPlOGLG00000004762 EPlOGLG00000016656 EPlOGLG00000003144 ORGLA05G0040800 EPlOGLG00000037507 ORGLA06G0124600 EPlOGLG00000033633 ORGLA09G0048500 EPlOGLG00000033945 ORGLA11G0141900 EPlOGLG00000036514 EPlOGLG00000025381 ORGLA03G0242100 ORGLA03G0089600 EPlOGLG00000018623
ORGLA04G0006600 ORGLA01G0330700 EPlOGLG00000019158 ORGLA04G0254900 EPlOGLG00000022818 EPlOGLG00000016909 EPlOGLG00000010013 EPlOGLG00000028883 ORGLA11G0143900 EPlOGLG00000033300 EPlOGLG00000021707 EPlOGLG00000040205 ORGLA09G0021700 ORGLA06G0284300 EPlOGLG00000035620 ORGLA05G0047200 ORGLA07G0210800 ORGLA11G0185200 EPlOGLG00000033789 ORGLA11G0142000 EPlOGLG00000033130 ORGLA07G0265200 ORGLA12G0159800 EPlOGLG00000031871 ORGLA12G0073400
ORGLA04G0086300 EPlOGLG00000010459 ORGLA03G0165800 ORGLA10G0017500 ORGLA12G0199600 EPlOGLG00000008656 ORGLA08G0205600 EPlOGLG00000034079 EPlOGLG00000033673 ORGLA05G0019500 ORGLA01G0185500 EPlOGLG00000006434 ORGLA03G0106100 ORGLA05G0029400 ORGLA10G0014500 ORGLA10G0162500 ORGLA12G0061800 ORGLA02G0209100 ORGLA08G0014400 EPlOGLG00000017501 EPlOGLG00000039471 EPlOGLG00000005855 ORGLA02G0168600 EPlOGLG00000035205 EPlOGLG00000007932
EPlOGLG00000034298 EPlOGLG00000016976 ORGLA06G0202200 EPlOGLG00000018644 EPlOGLG00000005486 EPlOGLG00000001291 EPlOGLG00000037937 ORGLA08G0062900 EPlOGLG00000014487 EPlOGLG00000034449 EPlOGLG00000026313 EPlOGLG00000010573 ORGLA07G0032200 EPlOGLG00000002993 ORGLA03G0384000 ORGLA12G0004200 ORGLA04G0014900 ORGLA02G0205000 ORGLA07G0039100 ORGLA04G0080100 ORGLA05G0098000 EPlOGLG00000017108 EPlOGLG00000016640 ORGLA01G0234300 ORGLA04G0123400
ORGLA03G0189900 EPlOGLG00000008340 EPlOGLG00000033657 EPlOGLG00000005334 EPlOGLG00000039502 EPlOGLG00000017289 EPlOGLG00000002745 EPlOGLG00000007135 ORGLA09G0080800 EPlOGLG00000027220 ORGLA04G0266100 EPlOGLG00000029205 ORGLA01G0254300 ORGLA03G0387800 ORGLA04G0239300 EPlOGLG00000024250 EPlOGLG00000038445 ORGLA08G0102800 EPlOGLG00000007513 ORGLA06G0074000 ORGLA01G0134400 EPlOGLG00000013958 EPlOGLG00000031751 EPlOGLG00000016502 ORGLA01G0307600
EPlOGLG00000036517 ORGLA03G0173500 EPlOGLG00000031938 EPlOGLG00000034370 ORGLA01G0306100 EPlOGLG00000017056 EPlOGLG00000024588 EPlOGLG00000034567 ORGLA12G0006300 ORGLA06G0046900 ORGLA11G0017600 EPlOGLG00000028957 EPlOGLG00000015749 ORGLA04G0141500 ORGLA05G0096200 ORGLA03G0121200 ORGLA05G0140300 ORGLA09G0006100 ORGLA11G0072500 ORGLA02G0067900 ORGLA04G0151200 EPlOGLG00000026625 ORGLA03G0401000 ORGLA04G0006800 ORGLA03G0340400
ORGLA03G0308200 EPlOGLG00000016668 EPlOGLG00000019925 ORGLA04G0088100 EPlOGLG00000015565 ORGLA06G0124300 EPlOGLG00000021225 EPlOGLG00000025014 ORGLA05G0248200 ORGLA03G0165600 EPlOGLG00000016015 ORGLA01G0104800 ORGLA01G0056600 EPlOGLG00000031732 ORGLA04G0055900 EPlOGLG00000010865 ORGLA05G0067100 ORGLA09G0127000 ORGLA05G0190200 EPlOGLG00000037901 ORGLA02G0261300 ORGLA01G0056900 EPlOGLG00000038091 ORGLA02G0214500 ORGLA04G0099900
ORGLA02G0215800 EPlOGLG00000002872 ORGLA04G0077800 ORGLA03G0113300 ORGLA07G0130700 ORGLA09G0082600 EPlOGLG00000034103 EPlOGLG00000013196 ORGLA07G0161800 EPlOGLG00000008748 EPlOGLG00000025015 ORGLA09G0093800 EPlOGLG00000034878 EPlOGLG00000031230 EPlOGLG00000030589 EPlOGLG00000032222 EPlOGLG00000009991 ORGLA06G0079400 EPlOGLG00000035156 EPlOGLG00000015198 ORGLA04G0240000 ORGLA01G0029400 EPlOGLG00000016914 ORGLA01G0326300 ORGLA03G0299400
ORGLA01G0053900 ORGLA09G0044700 EPlOGLG00000032376 ORGLA09G0037000 EPlOGLG00000016633 EPlOGLG00000019882 EPlOGLG00000024727 EPlOGLG00000023453 EPlOGLG00000020465 EPlOGLG00000026091 EPlOGLG00000023576 ORGLA01G0199600 EPlOGLG00000034379 ORGLA03G0393400 ORGLA03G0239700 ORGLA01G0061800 ORGLA05G0203900 ORGLA07G0128800 ORGLA11G0090200 EPlOGLG00000009267 ORGLA11G0159300 ORGLA05G0174300 EPlOGLG00000008645 ORGLA06G0195800 ORGLA12G0042500
EPlOGLG00000040099 EPlOGLG00000034068 ORGLA03G0115300 ORGLA02G0103700 ORGLA08G0137300 EPlOGLG00000034078 ORGLA12G0034200 EPlOGLG00000020274 ORGLA03G0248500 ORGLA02G0312000 ORGLA08G0017600 ORGLA05G0061400 EPlOGLG00000012742 EPlOGLG00000007139 EPlOGLG00000000734 EPlOGLG00000029674 ORGLA07G0239300 EPlOGLG00000001479 ORGLA01G0348200 EPlOGLG00000040959 ORGLA11G0137600 ORGLA02G0014400 EPlOGLG00000004094 ORGLA02G0091000 ORGLA10G0112100
EPlOGLG00000013844 EPlOGLG00000007889 ORGLA01G0059000 ORGLA06G0292900 EPlOGLG00000000022 ORGLA01G0078500 ORGLA09G0124200 EPlOGLG00000038271 ORGLA12G0072200 ORGLA04G0247900 ORGLA07G0031100 ORGLA07G0222000 ORGLA01G0081200 ORGLA10G0067300 ORGLA02G0292400 EPlOGLG00000025723 EPlOGLG00000014872 ORGLA03G0259400 EPlOGLG00000005042 ORGLA09G0095700 EPlOGLG00000022999 ORGLA01G0004300 EPlOGLG00000015625 ORGLA02G0153400 ORGLA08G0234000
ORGLA07G0237400 ORGLA12G0028800 ORGLA03G0312900 ORGLA06G0192600 EPlOGLG00000000810 ORGLA06G0139400 ORGLA06G0165500 ORGLA07G0104200 ORGLA03G0068900 ORGLA06G0205300 EPlOGLG00000001913 EPlOGLG00000012137 ORGLA04G0098300 EPlOGLG00000005462 EPlOGLG00000027573 ORGLA09G0142200 ORGLA07G0230200 ORGLA05G0180000 EPlOGLG00000021754 EPlOGLG00000008871 ORGLA02G0208000 EPlOGLG00000032418 EPlOGLG00000021818 ORGLA05G0086500 EPlOGLG00000034402
ORGLA02G0097100 ORGLA02G0074700 EPlOGLG00000010856 EPlOGLG00000036078 ORGLA08G0031700 EPlOGLG00000007931 EPlOGLG00000015776 ORGLA01G0256600 ORGLA06G0050800 EPlOGLG00000005950 ORGLA09G0008900 ORGLA01G0224800 ORGLA03G0256900 ORGLA07G0098200 EPlOGLG00000034397 EPlOGLG00000032453 EPlOGLG00000029700 ORGLA12G0206300 ORGLA04G0095200 EPlOGLG00000017391 ORGLA04G0190300 EPlOGLG00000029241 ORGLA08G0227300 EPlOGLG00000025801 EPlOGLG00000006699
ORGLA07G0162900 ORGLA08G0047800 ORGLA11G0053700 EPlOGLG00000016977 ORGLA07G0224100 ORGLA02G0075500 EPlOGLG00000014929 ORGLA02G0119400 ORGLA03G0166400 ORGLA02G0188400 EPlOGLG00000001178 ORGLA03G0011200 EPlOGLG00000037338 ORGLA12G0047700 ORGLA02G0037000 EPlOGLG00000032333 ORGLA01G0043900 ORGLA08G0115100 ORGLA08G0126800 EPlOGLG00000035426 ORGLA11G0174800 ORGLA02G0121300 ORGLA03G0320400 ORGLA04G0221900 ORGLA11G0136600
EPlOGLG00000021271 ORGLA11G0149400 ORGLA04G0252900 ORGLA08G0233600 ORGLA02G0263300 ORGLA09G0163900 ORGLA07G0166100 ORGLA05G0019700 EPlOGLG00000018803 EPlOGLG00000027963 EPlOGLG00000014679 EPlOGLG00000005733 EPlOGLG00000029727 ORGLA01G0308200 ORGLA01G0407700 EPlOGLG00000018122 ORGLA03G0409900 ORGLA06G0063200 EPlOGLG00000019936 ORGLA05G0043700 ORGLA10G0165300 ORGLA05G0003700 EPlOGLG00000025020 ORGLA03G0319000 ORGLA01G0329100
ORGLA12G0124600 EPlOGLG00000014945 EPlOGLG00000033645 ORGLA02G0214300 EPlOGLG00000034137 EPlOGLG00000035623 ORGLA03G0256600 EPlOGLG00000006632 EPlOGLG00000004406 ORGLA07G0033200 ORGLA01G0237900 ORGLA07G0247500 EPlOGLG00000038554 ORGLA07G0097200 EPlOGLG00000007253 ORGLA02G0355000 EPlOGLG00000004316 ORGLA01G0160300 EPlOGLG00000040682 EPlOGLG00000006335 EPlOGLG00000017680 ORGLA04G0045400 ORGLA04G0111900 ORGLA06G0179800 ORGLA01G0274400
ORGLA06G0089900 ORGLA12G0160800 EPlOGLG00000000893 ORGLA01G0131000 EPlOGLG00000001106 ORGLA11G0148500 ORGLA05G0176500 ORGLA11G0026900 ORGLA04G0152500 EPlOGLG00000024227 EPlOGLG00000023526 ORGLA04G0242200 ORGLA11G0012500 ORGLA01G0375600 ORGLA03G0322500 ORGLA01G0361200 EPlOGLG00000034803 ORGLA06G0102800 ORGLA08G0159100 EPlOGLG00000005333 ORGLA07G0145900 EPlOGLG00000031734 EPlOGLG00000041117 EPlOGLG00000012068 ORGLA01G0143400
EPlOGLG00000039478 EPlOGLG00000026575 ORGLA06G0064000 EPlOGLG00000010750 ORGLA08G0003400 ORGLA01G0215200 EPlOGLG00000031872 ORGLA07G0053100 ORGLA07G0187400 EPlOGLG00000032094 ORGLA12G0068700 ORGLA01G0066200 EPlOGLG00000029529 EPlOGLG00000019194 ORGLA08G0064300 ORGLA02G0246500 EPlOGLG00000031220 EPlOGLG00000000997 ORGLA01G0241600 ORGLA01G0238700 EPlOGLG00000013349 EPlOGLG00000025600 ORGLA03G0084400 EPlOGLG00000022871 ORGLA08G0008800
EPlOGLG00000022514 ORGLA02G0020300 EPlOGLG00000036510 ORGLA04G0195700 EPlOGLG00000040614 ORGLA01G0326500 ORGLA06G0192500 EPlOGLG00000035681 ORGLA04G0173500 ORGLA03G0162400 ORGLA04G0102200 ORGLA03G0044900 ORGLA06G0129600 ORGLA07G0245400 EPlOGLG00000021837 EPlOGLG00000010176 ORGLA04G0188000 EPlOGLG00000004978 EPlOGLG00000020718 ORGLA11G0106000 EPlOGLG00000032452 EPlOGLG00000028515 EPlOGLG00000015973 EPlOGLG00000036344 ORGLA09G0118100
EPlOGLG00000031860 ORGLA06G0070900 EPlOGLG00000013102 EPlOGLG00000006985 EPlOGLG00000011558 ORGLA09G0163700 ORGLA09G0157700 ORGLA09G0086300 ORGLA03G0390800 ORGLA02G0022100 EPlOGLG00000023181 ORGLA06G0051600 ORGLA08G0189000 EPlOGLG00000015268 EPlOGLG00000013183 ORGLA12G0056400 EPlOGLG00000004609 EPlOGLG00000018513 ORGLA04G0233200 EPlOGLG00000034427 EPlOGLG00000011000 EPlOGLG00000003937 ORGLA06G0193500 EPlOGLG00000001136 EPlOGLG00000017283
EPlOGLG00000014102 ORGLA03G0090600 ORGLA06G0211200 ORGLA06G0049100 EPlOGLG00000016742 EPlOGLG00000003137 EPlOGLG00000022879 ORGLA10G0103300 EPlOGLG00000014586 EPlOGLG00000033790 ORGLA06G0016900 EPlOGLG00000035104 EPlOGLG00000026280 EPlOGLG00000036626 EPlOGLG00000029305 EPlOGLG00000008116 EPlOGLG00000007638 EPlOGLG00000016053 ORGLA03G0029000 EPlOGLG00000033537 ORGLA02G0028600 ORGLA06G0144900 ORGLA04G0103500 EPlOGLG00000034255 ORGLA01G0154700
ORGLA02G0126200 ORGLA11G0004500 EPlOGLG00000002960 ORGLA06G0210200 ORGLA09G0151900 EPlOGLG00000040302 ORGLA10G0089300 EPlOGLG00000005840 ORGLA10G0017000 EPlOGLG00000010309 ORGLA04G0047300 EPlOGLG00000007093 ORGLA04G0097300
